Organism: Panicum hallii
Source: MapMan bin assignment (PLAZA 5.0)

Genes assigned to this bin (1):
- Pahal.6G212400

MapMan bin: Photosynthesis > photophosphorylation > photosystem I > LHC-I complex > component LHCa4
Identifier: 1.1.4.1.4
Parent bin: Photosynthesis > photophosphorylation > photosystem I > LHC-I complex
